L-valine biosynthesis in Spiribacter salinus M19-40

Class: Amino-acid biosynthesis. Proteins placed by automatic annotation (unreviewed entries).

Sub-pathway: L-valine from pyruvate
Step 1 of 4: acetolactate synthase (EC 2.2.1.6). Genes: SPISAL_06330 (R4V8Q0), SPISAL_02585 (R4VJ60)
  2 pyruvate + H(+) = (2S)-2-acetolactate + CO2 [RHEA:25249]
Step 2 of 4: ketol-acid reductoisomerase (NADP(+)) (EC 1.1.1.86); ketol-acid reductoisomerase [NAD(P)(+)] (EC 1.1.1.383). Genes: ilvC (SPISAL_02590, R4VLX3)
  (2R)-2,3-dihydroxy-3-methylbutanoate + NADP(+) = (2S)-2-acetolactate + NADPH + H(+) [RHEA:22068]
  (2R,3R)-2,3-dihydroxy-3-methylpentanoate + NADP(+) = (S)-2-ethyl-2-hydroxy-3-oxobutanoate + NADPH + H(+) [RHEA:13493]
Step 3 of 4: dihydroxy-acid dehydratase (EC 4.2.1.9). Genes: ilvD (SPISAL_01570, R4VLB4)
  (2R)-2,3-dihydroxy-3-methylbutanoate = 3-methyl-2-oxobutanoate + H2O [RHEA:24809]
  (2R,3R)-2,3-dihydroxy-3-methylpentanoate = (S)-3-methyl-2-oxopentanoate + H2O [RHEA:27694]
Step 4 of 4: branched-chain-amino-acid transaminase (EC 2.6.1.42). Genes: ilvE (SPISAL_00645, R4V5C3)
  L-isoleucine + 2-oxoglutarate = (S)-3-methyl-2-oxopentanoate + L-glutamate [RHEA:24801]
  L-valine + 2-oxoglutarate = 3-methyl-2-oxobutanoate + L-glutamate [RHEA:24813]
  L-leucine + 2-oxoglutarate = 4-methyl-2-oxopentanoate + L-glutamate [RHEA:18321]
